Gut microbiome atlas model msp_0759: Nicotinate and nicotinamide metabolism
Organism: unclassified Clostridiales 5 (metagenomic species pangenome msp_0759)
12 reactions.
The model file names no subsystems; reactions are grouped by the subsystem or pathway that their identifiers have in BiGG, VMH, KEGG or MetaCyc, so a group may be only a fragment of its pathway.

reaction | equation | compartment | EC | gene rule | PMID
rxn00077: ATP:NAD+ 2'-phosphotransferase | ATP + NAD -> NADP + ADP | cytosol | 2.7.1.23 | - | -
rxn00105: ATP:nicotinamide-nucleotide adenylyltransferase | ATP + Nicotinamide ribonucleotide <-> NAD + PPi | cytosol | 2.7.7.1, 2.7.7.18 | - | -
rxn01261: nicotinate:NADP+ 6-oxidoreductase (hydroxylating) | NADPH + H+ + 6-Hydroxynicotinate -> H2O + NADP + Niacin | cytosol | 1.17.1.5 | - | -
rxn01265: Nicotinate D-ribonucleotide:pyrophosphate phosphoribosyltransferase | PPi + Nicotinate ribonucleotide <-> H+ + PRPP + Niacin | cytosol | 2.4.2.11 | - | -
rxn01647: Nicotinate D-ribonucleoside:orthophosphate ribosyltransferase | Phosphate + Nicotinate D-ribonucleoside <-> Niacin + Ribose 1-phosphate | cytosol | 2.4.2.1 | - | -
rxn01646: N-Ribosylnicotinamide:orthophosphate ribosyltransferase | Phosphate + N-Ribosylnicotinamide <-> Nicotinamide + Ribose 1-phosphate | cytosol | 2.4.2.1 | - | -
rxn01669: Nicotinamide-D-ribonucleotide amidohydrolase | H2O + Nicotinamide ribonucleotide -> NH3 + Nicotinate ribonucleotide | cytosol | 3.5.1.42 | - | -
rxn02155: ATP:nicotinamide-nucleotide adenylyltransferase | ATP + Nicotinate ribonucleotide <-> PPi + Deamido-NAD | cytosol | 2.7.7.1, 2.7.7.18 | - | -
rxn00138: Deamino-NAD+:ammonia ligase (AMP-forming) | ATP + NH3 + Deamido-NAD -> NAD + PPi + AMP | cytosol | 6.3.1.5 | - | -
rxn00190: Deamido-NAD+:L-glutamine amido-ligase (AMP-forming) | H2O + ATP + L-Glutamine + Deamido-NAD -> NAD + PPi + AMP + L-Glutamate | cytosol | 6.3.5.1 | - | -
rxn02400: Nicotinate D-ribonucleotide phosphohydrolase | H2O + Nicotinate ribonucleotide -> Phosphate + H+ + Nicotinate D-ribonucleoside | cytosol | 3.1.3.5 | - | -
rxn01670: Nicotinamide ribonucleotide phosphohydrolase | H2O + Nicotinamide ribonucleotide -> Phosphate + H+ + N-Ribosylnicotinamide | cytosol | 3.1.3.5 | - | -